Pathway: Phosphonate and phosphinate metabolism - Calonectris borealis (Cory's shearwater)
KEGG pathway cbor00440
Organism: Calonectris borealis (Cory's shearwater) (Eukaryotes > Animals > Birds > other Neoaves)
The steps and any description are KEGG's general ones. This genome's genes are matched to them by orthology.
Only part of this genome's gene assignments is listed here.
Class: Metabolism > Metabolism of other amino acids

Natural products containing carbon-phosphorous bonds, so-called C-P compounds, are derivatives of phosphonate and phosphinate with substitution of alkyl group for hydrogen of phosphorus-hydrogen bonds. C-P compounds have been found in many organisms, but only protists and bacteria, mostly Actinobacteria, have biosynthetic capacity. A common reaction in the biosynthetic pathway is C-P bond forming reaction from phosphoenolpyruvate (PEP) to phosphonopyruvate (PnPy) catalyzed by PEP phosphomutase. 2-Aminoethylphosphonate (AEP) is the most abundant C-P compound in the natural world. AEP derivatives include phosphonoprotein, phosphonoglycan, and phosphonolipid. Other known C-P compounds are bioactive substances used in medicine (antibiotics) and agriculture (herbicide) such as fosfomycin, FR-33289, rhizocticin, and bialaphos.

## Reactions
- 2-Aminoethylphosphonate => CMP-2-aminoethylphosphonate. CTP + 2-Aminoethylphosphonate <=> Diphosphate + CMP-2-aminoethylphosphonate (R04247, EC 2.7.7.14). Catalysed by ethanolamine-phosphate cytidylyltransferase: PCYT2 (142090847).
- CMP-2-aminoethylphosphonate => Diacylglyceryl-2-aminoethylphosphonate. CMP-2-aminoethylphosphonate + 1,2-Diacyl-sn-glycerol <=> CMP + Diacylglyceryl-2-aminoethylphosphonate (R04920, EC 2.7.8.1). Catalysed by ethanolaminephosphotransferase: 142078790, SELENOI (142080003); choline/ethanolamine phosphotransferase: CEPT1 (142093344).
- N-Trimethyl-2-aminoethylphosphonate => CMP-N-trimethyl-2-aminoethylphosphonate. CTP + N-Trimethyl-2-aminoethylphosphonate <=> Diphosphate + CMP-N-trimethyl-2-aminoethylphosphonate (R02590, EC 2.7.7.15). Catalysed by choline-phosphate cytidylyltransferase: PCYT1A (142085345), PCYT1B (142093490).
- CMP-N-trimethyl-2-aminoethylphosphonate => Diacylglyceryl-N-trimethyl-2-aminoethylphosphonate. CMP-N-trimethyl-2-aminoethylphosphonate + 1,2-Diacyl-sn-glycerol <=> CMP + Diacylglyceryl-N-trimethyl-2-aminoethylphosphonate (R04922, EC 2.7.8.2). Catalysed by diacylglycerol cholinephosphotransferase: CHPT1 (142085538); choline/ethanolamine phosphotransferase: CEPT1.
